A KEGG organism pathway
Organism: Morococcus cerebrosus (Prokaryotes > Bacteria > Betaproteobacteria > Morococcus)
Projected from a reference pathway through KEGG orthologs, so not all of it need apply to this organism.

## Reaction sequence 1
(1) Tetrahydrofolate <=> 5,10-Methylenetetrahydrofolate. 5,10-Methylenetetrahydrofolate + Glycine + H2O <=> Tetrahydrofolate + L-Serine (R00945, EC 2.1.2.1). Catalysed by glycine hydroxymethyltransferase: MON37_04370.
(2) 5,10-Methylenetetrahydrofolate <=> 5,10-Methenyltetrahydrofolate. 5,10-Methylenetetrahydrofolate + NADP+ <=> 5,10-Methenyltetrahydrofolate + NADPH (R01220, EC 1.5.1.5). Catalysed by methylenetetrahydrofolate dehydrogenase (NADP+) / methenyltetrahydrofolate cyclohydrolase: folD (MON37_09885).
(3) 5,10-Methenyltetrahydrofolate <=> 10-Formyltetrahydrofolate. 5,10-Methenyltetrahydrofolate + H2O <=> 10-Formyltetrahydrofolate + H+ (R01655, EC 3.5.4.9). Catalysed by methylenetetrahydrofolate dehydrogenase (NADP+) / methenyltetrahydrofolate cyclohydrolase: folD.
(4) 10-Formyltetrahydrofolate <=> Tetrahydrofolate. Tetrahydrofolate + Formate + ATP <=> ADP + Orthophosphate + 10-Formyltetrahydrofolate (R00943, EC 6.3.4.3). Catalysed by formate--tetrahydrofolate ligase: MON37_09345.

## Further reactions
Tetrahydrofolate <=> 5,10-Methylenetetrahydrofolate. [Protein]-S8-aminomethyldihydrolipoyllysine + Tetrahydrofolate <=> Dihydrolipoylprotein + 5,10-Methylenetetrahydrofolate + Ammonia (R04125, EC 2.1.2.10). Catalysed by glycine cleavage system T protein (aminomethyltransferase): gcvT (MON37_08310).
5,10-Methylenetetrahydrofolate <=> Dihydrofolate. dUMP + 5,10-Methylenetetrahydrofolate <=> Dihydrofolate + dTMP (R02101, EC 2.1.1.45). Catalysed by thymidylate synthase: MON37_08880.
Dihydrofolate <=> Tetrahydrofolate. Tetrahydrofolate + NAD+ <=> Dihydrofolate + NADH + H+ (R00936, EC 1.5.1.3). Catalysed by dihydrofolate reductase: MON37_11750.
Dihydrofolate <=> Tetrahydrofolate. Tetrahydrofolate + NADP+ <=> Dihydrofolate + NADPH + H+ (R00939, EC 1.5.1.3). Catalysed by dihydrofolate reductase: MON37_11750.
5,10-Methylenetetrahydrofolate => 5-Methyltetrahydrofolate. 5-Methyltetrahydrofolate + NAD+ <=> 5,10-Methylenetetrahydrofolate + NADH + H+ (R07168, EC 1.5.1.54). Catalysed by methylenetetrahydrofolate reductase (NADH): metF (MON37_06005).
5,10-Methenyltetrahydrofolate => Folinic acid. Folinic acid <=> 5,10-Methenyltetrahydrofolate + H2O (R02300, EC 2.1.2.10). Catalysed by glycine cleavage system T protein (aminomethyltransferase): gcvT.
Folinic acid => 5,10-Methenyltetrahydrofolate. ATP + Folinic acid + H+ <=> ADP + Orthophosphate + 5,10-Methenyltetrahydrofolate (R02301, EC 6.3.3.2). Catalysed by 5-formyltetrahydrofolate cyclo-ligase: MON37_00560.
5,10-Methenyltetrahydrofolate => Tetrahydrofolate. 5'-Phosphoribosylglycinamide + 5,10-Methenyltetrahydrofolate + H2O <=> 5'-Phosphoribosyl-N-formylglycinamide + Tetrahydrofolate (R04326, EC 2.1.2.2). Catalysed by phosphoribosylglycinamide formyltransferase 1: purN (MON37_04550).
10-Formyltetrahydrofolate => Tetrahydrofolate. L-Methionyl-tRNA + 10-Formyltetrahydrofolate <=> Tetrahydrofolate + N-Formylmethionyl-tRNA (R03940, EC 2.1.2.9). Catalysed by methionyl-tRNA formyltransferase: fmt (MON37_00270), MON37_00970.
10-Formyltetrahydrofolate <=> Tetrahydrofolate. 10-Formyltetrahydrofolate + 5'-Phosphoribosylglycinamide <=> Tetrahydrofolate + 5'-Phosphoribosyl-N-formylglycinamide (R04325, EC 2.1.2.2). Catalysed by phosphoribosylglycinamide formyltransferase 1: purN.
10-Formyltetrahydrofolate <=> Tetrahydrofolate. 10-Formyltetrahydrofolate + 1-(5'-Phosphoribosyl)-5-amino-4-imidazolecarboxamide <=> Tetrahydrofolate + 1-(5'-Phosphoribosyl)-5-formamido-4-imidazolecarboxamide (R04560, EC 2.1.2.3). Catalysed by phosphoribosylaminoimidazolecarboxamide formyltransferase / IMP cyclohydrolase: purH (MON37_01665).
Folate => Tetrahydrofolate. Tetrahydrofolate + 2 NAD+ <=> Folate + 2 NADH + 2 H+ (R00937, EC 1.5.1.3). Catalysed by dihydrofolate reductase: MON37_11750.
Folate => Tetrahydrofolate. Tetrahydrofolate + 2 NADP+ <=> Folate + 2 NADPH + 2 H+ (R00940, EC 1.5.1.3). Catalysed by dihydrofolate reductase: MON37_11750.
Folate <=> Dihydrofolate. Dihydrofolate + NAD+ <=> Folate + NADH + H+ (R02235, EC 1.5.1.3). Catalysed by dihydrofolate reductase: MON37_11750.
Folate <=> Dihydrofolate. Dihydrofolate + NADP+ <=> Folate + NADPH + H+ (R02236, EC 1.5.1.3). Catalysed by dihydrofolate reductase: MON37_11750.

This pathway is One carbon pool by folate - Morococcus cerebrosus.
KEGG pathway mcer00670
Class: Metabolism > Metabolism of cofactors and vitamins

## Modules complete in this genome
Tetrahydrofolate biosynthesis, GTP => THF (M00126)
C1-unit interconversion, prokaryotes (M00140)
Glycine cleavage system (M00621)
